A KEGG organism pathway
Organism: Frigoribacterium sp. NBH87 (Prokaryotes > Bacteria > Actinomycetota > Frigoribacterium)
The steps and any description are KEGG's general ones. This genome's genes are matched to them by orthology.

Reactions:
* L-Selenocysteine => L-Alanine + Hydrogen selenide. L-Selenocysteine + Reduced acceptor <=> Hydrogen selenide + L-Alanine + Acceptor (R03599, EC 4.4.1.16). Catalysed by cysteine desulfurase / selenocysteine lyase: sufS (F1C15_01535).
* L-Selenocysteine => L-Selenocystathionine. O-Phosphorylhomoserine + L-Selenocysteine <=> L-Selenocystathionine + Orthophosphate (R04944, EC 2.5.1.48). Catalysed by cystathionine gamma-synthase: F1C15_13580.
* L-Selenomethionine => Selenomethionyl-tRNA(Met). ATP + L-Selenomethionine + tRNA(Met) <=> AMP + Diphosphate + Selenomethionyl-tRNA(Met) (R04773, EC 6.1.1.10). Catalysed by methionyl-tRNA synthetase: F1C15_05520.
* L-Selenocysteine => L-Selenocystathionine. O-Succinyl-L-homoserine + L-Selenocysteine <=> L-Selenocystathionine + Succinate (R04946, EC 2.5.1.48). Catalysed by cystathionine gamma-synthase: F1C15_13580.
* Selenate => Selenite. Selenite + H2O + Ferricytochrome c <=> Selenate + Ferrocytochrome c (R07229, EC 1.97.1.9). Catalysed by putative selenate reductase molybdopterin-binding subunit: F1C15_05935.
* Selenite => Hydrogen selenide. Hydrogen selenide + 3 NADP+ + 3 H2O <=> Selenite + 3 NADPH + 5 H+ (R03596, EC 1.8.1.9). Catalysed by thioredoxin reductase (NADPH): trxB (F1C15_09130).
* Methylselenic acid => Methaneselenol. 2 NADPH + 2 H+ + Methylselenic acid <=> 2 NADP+ + 2 H2O + Methaneselenol (R09372, EC 1.8.1.9). Catalysed by thioredoxin reductase (NADPH): trxB.

Name of this pathway: Selenocompound metabolism - Frigoribacterium sp. NBH87
KEGG pathway frn00450
Class: Metabolism > Metabolism of other amino acids
